Organism: Streptomyces diastatochromogenes. Proteins placed by automatic annotation (unreviewed entries).

Member: cytochrome-c oxidase (EC 7.1.1.9). Genes: BEK98_40610 (A0A233RZN5)
  4 Fe(II)-[cytochrome c] + O2 + 8 H(+)(in) = 4 Fe(III)-[cytochrome c] + 2 H2O + 4 H(+)(out) [RHEA:11436]

Pathway: oxidative phosphorylation (energy metabolism) in Streptomyces diastatochromogenes.
